MapMan bin: Phytohormone action > signalling peptides > CRP (cysteine-rich-peptide) category > EPF/EPFL-peptide activity > EPF/EPFL-precursor polypeptide
Species: Gossypium hirsutum
Database: MapMan bin assignment (PLAZA 5.0)
Identifier: 11.10.2.3.1
Parent bin: Phytohormone action > signalling peptides > CRP (cysteine-rich-peptide) category > EPF/EPFL-peptide activity

Genes assigned to this bin (47):
- Gohir.A01G016200
- Gohir.A02G061600
- Gohir.A02G128600
- Gohir.A02G148201
- Gohir.A03G023400
- Gohir.A03G182800
- Gohir.A05G015700
- Gohir.A05G030900
- Gohir.A05G136000
- Gohir.A05G213600
- Gohir.A05G272100
- Gohir.A06G027400
- Gohir.A06G073566
- Gohir.A07G159700
- Gohir.A07G197033
- Gohir.A09G218800
- Gohir.A10G057900
- Gohir.A10G074000
- Gohir.A10G118700
- Gohir.A11G049400
- Gohir.A11G141800
- Gohir.A11G203600
- Gohir.A11G210800
- Gohir.A12G081600
- Gohir.D01G016200
- Gohir.D02G067200
- Gohir.D02G204400
- Gohir.D03G032250
- Gohir.D03G039300
- Gohir.D03G145200
- Gohir.D05G016800
- Gohir.D05G032300
- Gohir.D05G138000
- Gohir.D05G217000
- Gohir.D05G274300
- Gohir.D06G024800
- Gohir.D07G166700
- Gohir.D07G203400
- Gohir.D09G221100
- Gohir.D10G059700
- Gohir.D10G075800
- Gohir.D10G151500
- Gohir.D11G052900
- Gohir.D11G148100
- Gohir.D11G212300
- Gohir.D11G220000
- Gohir.D12G078200
